Glycerophospholipid metabolism in Streptomyces ossamyceticus NRRL B 3822
Subsystem of EMBL GEMs Streptomyces ossamyceticus NRRL B 3822, a genome-scale metabolic model of Streptomyces ossamyceticus NRRL B 3822. It holds 106 reactions and 20 genes.
The model file names no subsystems; reactions are grouped by the subsystem or pathway that their identifiers have in BiGG, VMH, KEGG or MetaCyc, so a group may be only a fragment of its pathway.

1. 2-acyl-glycerophospho-ethanolamine acyltransferase (n-C12:0) (2AGPEAT120)
   2-Acyl-sn-glycero-3-phosphoethanolamine (n-C12:0) + ATP + Dodecanoate (n-C12:0) → AMP + Phosphatidylethanolamine (didodecanoyl, n-C12:0) + Diphosphate  (cytosol)
   Genes: WP_055513117.1 or WP_055519041.1

2. 2-acyl-glycerophospho-ethanolamine acyltransferase (n-C14:0) (2AGPEAT140)
   2-Acyl-sn-glycero-3-phosphoethanolamine (n-C14:0) + ATP + Tetradecanoate (n-C14:0) → AMP + Phosphatidylethanolamine (ditetradecanoyl, n-C14:0) + Diphosphate  (cytosol)
   Genes: WP_055513117.1 or WP_055519041.1

3. 2-acyl-glycerophospho-ethanolamine acyltransferase (n-C16:1) (2AGPEAT161)
   2-Acyl-sn-glycero-3-phosphoethanolamine (n-C16:1) + ATP + Hexadecenoate (n-C16:1) → AMP + Phosphatidylethanolamine (dihexadec-9enoyl, n-C16:1) + Diphosphate  (cytosol)
   Genes: WP_055513117.1 or WP_055519041.1

4. 2-acyl-glycerophospho-ethanolamine acyltransferase (n-C18:1) (2AGPEAT181)
   2-Acyl-sn-glycero-3-phosphoethanolamine (n-C18:1) + ATP + Octadecenoate (n-C18:1) → AMP + Phosphatidylethanolamine (dioctadec-11-enoyl, n-C18:1) + Diphosphate  (cytosol)
   Genes: WP_055513117.1 or WP_055519041.1

5. 2-acyl-glycerophospho-glycerol acyltransferase (n-C12:0) (2AGPGAT120)
   2-Acyl-sn-glycero-3-phosphoglycerol (n-C12:0) + ATP + Dodecanoate (n-C12:0) → AMP + Phosphatidylglycerol (didodecanoyl, n-C12:0) + Diphosphate  (cytosol)
   Genes: WP_055513117.1 or WP_055519041.1

6. 2-acyl-glycerophospho-glycerol acyltransferase (n-C14:0) (2AGPGAT140)
   2-Acyl-sn-glycero-3-phosphoglycerol (n-C14:0) + ATP + Tetradecanoate (n-C14:0) → AMP + Phosphatidylglycerol (ditetradecanoyl, n-C14:0) + Diphosphate  (cytosol)
   Genes: WP_055513117.1 or WP_055519041.1

7. 2-acyl-glycerophospho-glycerol acyltransferase (n-C16:1) (2AGPGAT161)
   2-Acyl-sn-glycero-3-phosphoglycerol (n-C16:1) + ATP + Hexadecenoate (n-C16:1) → AMP + Phosphatidylglycerol (dihexadec-9-enoyl, n-C16:1) + Diphosphate  (cytosol)
   Genes: WP_055513117.1 or WP_055519041.1

8. 2-acyl-glycerophospho-glycerol acyltransferase (n-C18:1) (2AGPGAT181)
   2-Acyl-sn-glycero-3-phosphoglycerol (n-C18:1) + ATP + Octadecenoate (n-C18:1) → AMP + Phosphatidylglycerol (dioctadec-11-enoyl, n-C18:1) + Diphosphate  (cytosol)
   Genes: WP_055513117.1 or WP_055519041.1

9. Diacylglycerol kinase (n-C12:0) (DAGK120)
   1,2-Diacyl-sn-glycerol (didodecanoyl, n-C12:0) + ATP → ADP + H+ + 1,2-didodecanoyl-sn-glycerol 3-phosphate  (cytosol)
   Genes: WP_055518954.1

10. CDP-diacylglycerol synthetase (n-C12:0) (DASYN120), EC 2.7.7.41
   CTP + H+ + 1,2-didodecanoyl-sn-glycerol 3-phosphate → CDP-1,2-didodecanoylglycerol + Diphosphate  (cytosol)

11. Phosphatidylglycerol synthase (n-C12:0) (PGSA120), EC 2.7.8.5
   CDP-1,2-didodecanoylglycerol + Glycerol 3-phosphate → CMP + H+ + Phosphatidylglycerophosphate (didodecanoyl, n-C12:0)  (cytosol)

12. Diacylglycerol kinase (n-C14:0) (DAGK140)
   1,2-Diacyl-sn-glycerol (ditetradecanoyl, n-C14:0) + ATP → ADP + H+ + 1,2-ditetradecanoyl-sn-glycerol 3-phosphate  (cytosol)
   Genes: WP_055518954.1

13. CDP-diacylglycerol synthetase (n-C14:0) (DASYN140), EC 2.7.7.41
   CTP + H+ + 1,2-ditetradecanoyl-sn-glycerol 3-phosphate → CDP-1,2-ditetradecanoylglycerol + Diphosphate  (cytosol)

14. Phosphatidylglycerol synthase (n-C14:0) (PGSA140)
   CDP-1,2-ditetradecanoylglycerol + Glycerol 3-phosphate → CMP + H+ + Phosphatidylglycerophosphate (ditetradecanoyl, n-C14:0)  (cytosol)

15. Diacylglycerol kinase (n-C14:1) (DAGK141)
   1,2-Diacyl-sn-glycerol (ditetradec-7-enoyl, n-C14:1) + ATP → ADP + H+ + 1,2-ditetradec-7-enoyl-sn-glycerol 3-phosphate  (cytosol)
   Genes: WP_055518954.1

16. CDP-diacylglycerol synthetase (n-C14:1) (DASYN141), EC 2.7.7.41
   CTP + H+ + 1,2-ditetradec-7-enoyl-sn-glycerol 3-phosphate → CDP-1,2-ditetradec-7-enoylglycerol + Diphosphate  (cytosol)

17. Phosphatidylglycerol synthase (n-C14:1) (PGSA141)
   CDP-1,2-ditetradec-7-enoylglycerol + Glycerol 3-phosphate → CMP + H+ + Phosphatidylglycerophosphate (ditetradec-7-enoyl, n-C14:1)  (cytosol)

18. Diacylglycerol kinase (n-C16:1) (DAGK161)
   1,2-Diacyl-sn-glycerol (dihexadec-9-enoyl, n-C16:1) + ATP → ADP + H+ + 1,2-dihexadec-9-enoyl-sn-glycerol 3-phosphate  (cytosol)
   Genes: WP_055518954.1

19. CDP-diacylglycerol synthetase (n-C16:1) (DASYN161), EC 2.7.7.41
   CTP + H+ + 1,2-dihexadec-9-enoyl-sn-glycerol 3-phosphate → CDP-1,2-dihexadec-9-enoylglycerol + Diphosphate  (cytosol)

20. Phosphatidylglycerol synthase (n-C16:1) (PGSA161), EC 2.7.8.5
   CDP-1,2-dihexadec-9-enoylglycerol + Glycerol 3-phosphate → CMP + H+ + Phosphatidylglycerophosphate (dihexadec-9-enoyl, n-C16:1)  (cytosol)

21. Diacylglycerol kinase (n-C18:0) (DAGK180)
   1,2-Diacyl-sn-glycerol (dioctadecanoyl, n-C18:0) + ATP → ADP + H+ + 1,2-dioctadecanoyl-sn-glycerol 3-phosphate  (cytosol)
   Genes: WP_055518954.1

22. CDP-diacylglycerol synthetase (n-C18:0) (DASYN180), EC 2.7.7.41
   CTP + H+ + 1,2-dioctadecanoyl-sn-glycerol 3-phosphate → CDP-1,2-dioctadecanoylglycerol + Diphosphate  (cytosol)

23. Phosphatidylserine syntase (n-C18:0) (PSSA180), EC 2.7.8.8
   CDP-1,2-dioctadecanoylglycerol + L-Serine → CMP + H+ + Phosphatidylserine (dioctadecanoyl, n-C18:0)  (cytosol)

24. Phosphatidylserine decarboxylase (n-C18:0) (PSD180), EC 4.1.1.65
   H+ + Phosphatidylserine (dioctadecanoyl, n-C18:0) → CO2 + Phosphatidylethanolamine (dioctadecanoyl, n-C18:0)  (cytosol)

25. Diacylglycerol kinase (n-C18:1) (DAGK181)
   1,2-Diacyl-sn-glycerol (dioctadec-11-enoyl, n-C18:1) + ATP → ADP + H+ + 1,2-dioctadec-11-enoyl-sn-glycerol 3-phosphate  (cytosol)
   Genes: WP_055518954.1

26. CDP-diacylglycerol synthetase (n-C18:1) (DASYN181), EC 2.7.7.41
   CTP + H+ + 1,2-dioctadec-11-enoyl-sn-glycerol 3-phosphate → CDP-1,2-dioctadec-11-enoylglycerol + Diphosphate  (cytosol)

27. Phosphatidylglycerol synthase (n-C18:1) (PGSA181), EC 2.7.8.5
   CDP-1,2-dioctadec-11-enoylglycerol + Glycerol 3-phosphate → CMP + H+ + Phosphatidylglycerophosphate (dioctadec-11-enoyl, n-C18:1)  (cytosol)

28. Glycerophosphodiester phosphodiesterase (Glycerophosphoglycerol) (GPDDA4), EC 3.1.4.46
   Glycerophosphoglycerol + H2O → Glycerol + Glycerol 3-phosphate + H+  (cytosol)
   Genes: WP_055523444.1

29. Glycerol-3-phosphate acyltransferase (C12:0) (G3PAT120), EC 2.3.1.15
   Dodecanoyl-ACP (n-C12:0ACP) + Glycerol 3-phosphate → 1-dodecanoyl-sn-glycerol 3-phosphate + Acyl carrier protein  (cytosol)

30. 1-tetradecanoyl-sn-glycerol 3-phosphate O-acyltransferase (n-C12:0) (AGPAT120), EC 2.3.1.51
   1-dodecanoyl-sn-glycerol 3-phosphate + Dodecanoyl-ACP (n-C12:0ACP) → Acyl carrier protein + 1,2-didodecanoyl-sn-glycerol 3-phosphate  (cytosol)
   Genes: WP_055516894.1

31. Glycerol-3-phosphate acyltransferase (C14:0) (G3PAT140), EC 2.3.1.15
   Glycerol 3-phosphate + Myristoyl-ACP (n-C14:0ACP) → 1-tetradecanoyl-sn-glycerol 3-phosphate + Acyl carrier protein  (cytosol)

32. 1-tetradecanoyl-sn-glycerol 3-phosphate O-acyltransferase (n-C14:0) (AGPAT140), EC 2.3.1.51
   1-tetradecanoyl-sn-glycerol 3-phosphate + Myristoyl-ACP (n-C14:0ACP) → Acyl carrier protein + 1,2-ditetradecanoyl-sn-glycerol 3-phosphate  (cytosol)
   Genes: WP_055516894.1

33. Glycerol-3-phosphate acyltransferase (C14:1) (G3PAT141), EC 2.3.1.15
   Glycerol 3-phosphate + Cis-tetradec-7-enoyl-[acyl-carrier protein] (n-C14:1) → 1-tetradec-7-enoyl-sn-glycerol 3-phosphate + Acyl carrier protein  (cytosol)

34. 1-tetradec-7-enoyl-sn-glycerol 3-phosphate O-acyltransferase (n-C14:1) (AGPAT141), EC 2.3.1.51
   1-tetradec-7-enoyl-sn-glycerol 3-phosphate + Cis-tetradec-7-enoyl-[acyl-carrier protein] (n-C14:1) → Acyl carrier protein + 1,2-ditetradec-7-enoyl-sn-glycerol 3-phosphate  (cytosol)
   Genes: WP_055516894.1

35. Glycerol-3-phosphate acyltransferase (C16:0) (G3PAT160), EC 2.3.1.15
   Glycerol 3-phosphate + Palmitoyl-ACP (n-C16:0ACP) → 1-hexadecanoyl-sn-glycerol 3-phosphate + Acyl carrier protein  (cytosol)

36. 1-hexadecanoyl-sn-glycerol 3-phosphate O-acyltransferase (n-C16:0) (AGPAT160), EC 2.3.1.51
   1-hexadecanoyl-sn-glycerol 3-phosphate + Palmitoyl-ACP (n-C16:0ACP) → Acyl carrier protein + 1,2-dihexadecanoyl-sn-glycerol 3-phosphate  (cytosol)
   Genes: WP_055516894.1 or WP_055521356.1

37. CDP-diacylglycerol synthetase (n-C16:0) (DASYN160), EC 2.7.7.41
   CTP + H+ + 1,2-dihexadecanoyl-sn-glycerol 3-phosphate → CDP-1,2-dihexadecanoylglycerol + Diphosphate  (cytosol)
   Genes: WP_055517174.1

38. CDPPT160
   CDP-1,2-dihexadecanoylglycerol + Myo-Inositol → CMP + H+ + Phosphatidyl 1D myo inositol  (cytosol)
   Genes: WP_079058215.1

39. Phosphatidylglycerol synthase (n-C16:0) (PGSA160), EC 2.7.8.5
   CDP-1,2-dihexadecanoylglycerol + Glycerol 3-phosphate → CMP + H+ + Phosphatidylglycerophosphate (dihexadecanoyl, n-C16:0)  (cytosol)
   Genes: WP_055517953.1 or WP_079058242.1

40. Phosphatidylserine syntase (n-C16:0) (PSSA160), EC 2.7.8.8
   CDP-1,2-dihexadecanoylglycerol + L-Serine → CMP + H+ + Phosphatidylserine (dihexadecanoyl, n-C16:0)  (cytosol)

41. Phosphatidylserine decarboxylase (n-C16:0) (PSD160), EC 4.1.1.65
   H+ + Phosphatidylserine (dihexadecanoyl, n-C16:0) → CO2 + Phosphatidylethanolamine (dihexadecanoyl, n-C16:0)  (cytosol)

42. Phosphatidate phosphatase (n-C16:0) (PAPA160), EC 3.1.3.4
   H2O + 1,2-dihexadecanoyl-sn-glycerol 3-phosphate → 1,2-Diacyl-sn-glycerol (dihexadecanoyl, n-C16:0) + Phosphate  (cytosol)
   Genes: WP_055516011.1

43. Diacylglycerol kinase (n-C16:0) (DAGK160), EC 2.7.1.107
   1,2-Diacyl-sn-glycerol (dihexadecanoyl, n-C16:0) + ATP → ADP + H+ + 1,2-dihexadecanoyl-sn-glycerol 3-phosphate  (cytosol)
   Genes: WP_055518954.1 or WP_055523278.1

44. Glycerol-3-phosphate acyltransferase (C16:1) (G3PAT161), EC 2.3.1.15
   Glycerol 3-phosphate + Cis-hexadec-9-enoyl-[acyl-carrier protein] (n-C16:1) → 1-hexadec-9-enoyl-sn-glycerol 3-phosphate + Acyl carrier protein  (cytosol)

45. 1-hexadec-7-enoyl-sn-glycerol 3-phosphate O-acyltransferase (n-C16:1) (AGPAT161), EC 2.3.1.51
   1-hexadec-9-enoyl-sn-glycerol 3-phosphate + Cis-hexadec-9-enoyl-[acyl-carrier protein] (n-C16:1) → Acyl carrier protein + 1,2-dihexadec-9-enoyl-sn-glycerol 3-phosphate  (cytosol)
   Genes: WP_055516894.1

46. Glycerol-3-phosphate acyltransferase (C18:0) (G3PAT180), EC 2.3.1.15
   Glycerol 3-phosphate + Octadecanoyl-ACP (n-C18:0ACP) → 1-octadecanoyl-sn-glycerol 3-phosphate + Acyl carrier protein  (cytosol)

47. 1-octadecanoyl-sn-glycerol 3-phosphate O-acyltransferase (n-C18:0) (AGPAT180), EC 2.3.1.51
   1-octadecanoyl-sn-glycerol 3-phosphate + Octadecanoyl-ACP (n-C18:0ACP) → Acyl carrier protein + 1,2-dioctadecanoyl-sn-glycerol 3-phosphate  (cytosol)
   Genes: WP_055516894.1

48. Glycerol-3-phosphate acyltransferase (C18:1) (G3PAT181), EC 2.3.1.15
   Glycerol 3-phosphate + Cis-octadec-11-enoyl-[acyl-carrier protein] (n-C18:1) → 1-octadec-11-enoyl-sn-glycerol 3-phosphate + Acyl carrier protein  (cytosol)

49. 1-octadec-7-enoyl-sn-glycerol 3-phosphate O-acyltransferase (n-C18:1) (AGPAT181), EC 2.3.1.51
   1-octadec-11-enoyl-sn-glycerol 3-phosphate + Cis-octadec-11-enoyl-[acyl-carrier protein] (n-C18:1) → Acyl carrier protein + 1,2-dioctadec-11-enoyl-sn-glycerol 3-phosphate  (cytosol)
   Genes: WP_055516894.1

50. Glycerol-3-phosphate dehydrogenase (NAD) (G3PD1), EC 1.1.1.94
   Glycerol 3-phosphate + NAD+ ⇌ Dihydroxyacetone phosphate + H+ + NADH  (cytosol)
   Genes: WP_055512555.1 or WP_055522719.1 or WP_079058904.1

51. Lysophospholipase L2 (2-acylglycerophosphotidate, n-C14:1) (LPLIPAL2A141), EC 3.1.1.5
   2-tetradec-7-enoyl-sn-glycerol 3-phosphate + H2O → Glycerol 3-phosphate + 2 H+ + Tetradecenoate (n-C14:1)  (cytosol)

52. 2-acyl-glycerophospho-ethanolamine acyltransferase (n-C14:1) (2AGPEAT141)
   2-Acyl-sn-glycero-3-phosphoethanolamine (n-C14:1) + ATP + Tetradecenoate (n-C14:1) → AMP + Phosphatidylethanolamine (ditetradec-7-enoyl, n-C14:1) + Diphosphate  (cytosol)
   Genes: WP_055513117.1 or WP_055519041.1

53. 2-acyl-glycerophospho-glycerol acyltransferase (n-C14:1) (2AGPGAT141)
   2-Acyl-sn-glycero-3-phosphoglycerol (n-C14:1) + ATP + Tetradecenoate (n-C14:1) → AMP + Phosphatidylglycerol (ditetradec-7-enoyl, n-C14:1) + Diphosphate  (cytosol)
   Genes: WP_055513117.1 or WP_055519041.1

54. Lysophospholipase L2 (2-acylglycerophosphoethanolamine, n-C16:0) (LPLIPAL2E160), EC 3.1.1.5
   2-Acyl-sn-glycero-3-phosphoethanolamine (n-C16:0) + H2O → Sn-Glycero-3-phosphoethanolamine + H+ + Hexadecanoate (n-C16:0)  (cytosol)
   Genes: WP_055524240.1

55. Glycerophosphodiester phosphodiesterase (Glycerophosphoethanolamine) (GPDDA2), EC 3.1.4.46
   Sn-Glycero-3-phosphoethanolamine + H2O → Ethanolamine + Glycerol 3-phosphate + H+  (cytosol)
   Genes: WP_055515739.1 or WP_055518687.1 or WP_055521753.1 or WP_055523444.1

56. 2-acyl-glycerophospho-ethanolamine acyltransferase (n-C16:0) (2AGPEAT160), EC 2.3.1.40
   2-Acyl-sn-glycero-3-phosphoethanolamine (n-C16:0) + ATP + Hexadecanoate (n-C16:0) → AMP + Phosphatidylethanolamine (dihexadecanoyl, n-C16:0) + Diphosphate  (cytosol)
   Genes: WP_055513117.1 or WP_055519041.1

57. 2-acyl-glycerophospho-glycerol acyltransferase (n-C16:0) (2AGPGAT160)
   2-Acyl-sn-glycero-3-phosphoglycerol (n-C16:0) + ATP + Hexadecanoate (n-C16:0) → AMP + Phosphatidylglycerol (dihexadecanoyl, n-C16:0) + Diphosphate  (cytosol)
   Genes: WP_055513117.1 or WP_055519041.1

58. Lysophospholipase L2 (2-acylglycerophosphoethanolamine, n-C18:0) (LPLIPAL2E180), EC 3.1.1.5
   2-Acyl-sn-glycero-3-phosphoethanolamine (n-C18:0) + H2O → Sn-Glycero-3-phosphoethanolamine + H+ + Octadecanoate (n-C18:0)  (cytosol)
   Genes: WP_055524240.1

59. 2-acyl-glycerophospho-ethanolamine acyltransferase (n-C18:0) (2AGPEAT180), EC 2.3.1.40
   2-Acyl-sn-glycero-3-phosphoethanolamine (n-C18:0) + ATP + Octadecanoate (n-C18:0) → AMP + Phosphatidylethanolamine (dioctadecanoyl, n-C18:0) + Diphosphate  (cytosol)
   Genes: WP_055513117.1 or WP_055519041.1

60. 2-acyl-glycerophospho-glycerol acyltransferase (n-C18:0) (2AGPGAT180)
   2-Acyl-sn-glycero-3-phosphoglycerol (n-C18:0) + ATP + Octadecanoate (n-C18:0) → AMP + Phosphatidylglycerol (dioctadecanoyl, n-C18:0) + Diphosphate  (cytosol)
   Genes: WP_055513117.1 or WP_055519041.1

61. Phosphatidate phosphatase (periplasmic, n-C18:0) (PAPA180pp)
   H2O + 1,2-dioctadecanoyl-sn-glycerol 3-phosphate → 1,2-Diacyl-sn-glycerol (dioctadecanoyl, n-C18:0) + Phosphate  (periplasm)

62. Phosphatidate phosphatase (periplasmic, n-C18:1) (PAPA181pp)
   H2O + 1,2-dioctadec-11-enoyl-sn-glycerol 3-phosphate → 1,2-Diacyl-sn-glycerol (dioctadec-11-enoyl, n-C18:1) + Phosphate  (periplasm)

63. Phosphatidylglycerol phosphate phosphatase (periplasm, n-C14:0) (PGPP120pp), EC 3.1.3.27
   H2O + Phosphatidylglycerophosphate (didodecanoyl, n-C12:0) → Phosphatidylglycerol (didodecanoyl, n-C12:0) + Phosphate  (periplasm)

64. Cardiolipin synthase (periplasmic, n-C12:0) (CLPNS120pp)
   2 Phosphatidylglycerol (didodecanoyl, n-C12:0) ⇌ Cardiolipin (tetradodecanoyl, n-C12:0) + Glycerol  (periplasm)
   Genes: WP_055521603.1

65. Cardiolipin hydrolase (periplasm, n-C12:0) (CLPNH120pp)
   Cardiolipin (tetradodecanoyl, n-C12:0) + H2O → H+ + 1,2-didodecanoyl-sn-glycerol 3-phosphate + Phosphatidylglycerol (didodecanoyl, n-C12:0)  (periplasm)

66. Phosphatidate phosphatase (periplasmic, n-C12:0) (PAPA120pp)
   H2O + 1,2-didodecanoyl-sn-glycerol 3-phosphate → 1,2-Diacyl-sn-glycerol (didodecanoyl, n-C12:0) + Phosphate  (periplasm)

67. Phospholipase A2 (phosphatidate, n-C12:0) (periplasm) (PLIPA2A120pp), EC 3.1.1.4
   H2O + 1,2-didodecanoyl-sn-glycerol 3-phosphate → 1-dodecanoyl-sn-glycerol 3-phosphate + Dodecanoate (n-C12:0) + H+  (periplasm)

68. Lysophospholipase L1 (2-acylglycerophosphotidate, n-C12:0) (periplasm) (LPLIPAL1A120pp), EC 3.1.1.5
   1-dodecanoyl-sn-glycerol 3-phosphate + H2O → Dodecanoate (n-C12:0) + Glycerol 3-phosphate + H+  (periplasm)

69. Phospholipase A1 (phosphatidylglycerol, n-C12:0) (periplasm) (PLIPA1G120pp)
   H2O + Phosphatidylglycerol (didodecanoyl, n-C12:0) → 2-Acyl-sn-glycero-3-phosphoglycerol (n-C12:0) + Dodecanoate (n-C12:0) + H+  (periplasm)

70. Cardiolipin synthase (periplasmic, n-C14:0) (CLPNS140pp)
   2 Phosphatidylglycerol (ditetradecanoyl, n-C14:0) ⇌ Cardiolipin (tetratetradecanoyl, n-C14:0) + Glycerol  (periplasm)
   Genes: WP_055521603.1

71. Cardiolipin hydrolase (periplasm, n-C14:0) (CLPNH140pp)
   Cardiolipin (tetratetradecanoyl, n-C14:0) + H2O → H+ + 1,2-ditetradecanoyl-sn-glycerol 3-phosphate + Phosphatidylglycerol (ditetradecanoyl, n-C14:0)  (periplasm)

72. Phosphatidate phosphatase (periplasmic, n-C14:0) (PAPA140pp)
   H2O + 1,2-ditetradecanoyl-sn-glycerol 3-phosphate → 1,2-Diacyl-sn-glycerol (ditetradecanoyl, n-C14:0) + Phosphate  (periplasm)

73. Phospholipase A2 (phosphatidate, n-C14:0) (periplasm) (PLIPA2A140pp), EC 3.1.1.4
   H2O + 1,2-ditetradecanoyl-sn-glycerol 3-phosphate → 1-tetradecanoyl-sn-glycerol 3-phosphate + H+ + Tetradecanoate (n-C14:0)  (periplasm)

74. Lysophospholipase L1 (2-acylglycerophosphotidate, n-C14:0) (periplasm) (LPLIPAL1A140pp), EC 3.1.1.5
   1-tetradecanoyl-sn-glycerol 3-phosphate + H2O → Glycerol 3-phosphate + H+ + Tetradecanoate (n-C14:0)  (periplasm)

75. Phospholipase A1 (phosphatidylglycerol, n-C14:0) (periplasm) (PLIPA1G140pp)
   H2O + Phosphatidylglycerol (ditetradecanoyl, n-C14:0) → 2-Acyl-sn-glycero-3-phosphoglycerol (n-C14:0) + H+ + Tetradecanoate (n-C14:0)  (periplasm)

76. Cardiolipin synthase (periplasmic, n-C14:1) (CLPNS141pp)
   2 Phosphatidylglycerol (ditetradec-7-enoyl, n-C14:1) ⇌ Cardiolipin (tetratetradec-7-enoyl, n-C14:1) + Glycerol  (periplasm)
   Genes: WP_055521603.1

77. Cardiolipin hydrolase (periplasm, n-C14:1) (CLPNH141pp)
   Cardiolipin (tetratetradec-7-enoyl, n-C14:1) + H2O → H+ + 1,2-ditetradec-7-enoyl-sn-glycerol 3-phosphate + Phosphatidylglycerol (ditetradec-7-enoyl, n-C14:1)  (periplasm)

78. Phosphatidate phosphatase (periplasmic, n-C14:1) (PAPA141pp)
   H2O + 1,2-ditetradec-7-enoyl-sn-glycerol 3-phosphate → 1,2-Diacyl-sn-glycerol (ditetradec-7-enoyl, n-C14:1) + Phosphate  (periplasm)

79. Phospholipase A1 (phosphatidate, n-C14:1) (periplasm) (PLIPA1A141pp), EC 3.1.1.32
   H2O + 1,2-ditetradec-7-enoyl-sn-glycerol 3-phosphate → 2-tetradec-7-enoyl-sn-glycerol 3-phosphate + Tetradecenoate (n-C14:1)  (periplasm)

80. Phospholipase A1 (phosphatidylglycerol, n-C14:1) (periplasm) (PLIPA1G141pp)
   H2O + Phosphatidylglycerol (ditetradec-7-enoyl, n-C14:1) → 2-Acyl-sn-glycero-3-phosphoglycerol (n-C14:1) + H+ + Tetradecenoate (n-C14:1)  (periplasm)

81. Cardiolipin synthase (periplasmic, n-C16:0) (CLPNS160pp)
   2 Phosphatidylglycerol (dihexadecanoyl, n-C16:0) ⇌ Cardiolipin (tetrahexadecanoyl, n-C16:0) + Glycerol  (periplasm)
   Genes: WP_055521603.1

82. Cardiolipin hydrolase (periplasm, n-C16:0) (CLPNH160pp)
   Cardiolipin (tetrahexadecanoyl, n-C16:0) + H2O → H+ + 1,2-dihexadecanoyl-sn-glycerol 3-phosphate + Phosphatidylglycerol (dihexadecanoyl, n-C16:0)  (periplasm)

83. Phosphatidate phosphatase (periplasmic, n-C16:0) (PAPA160pp), EC 3.1.3.4
   H2O + 1,2-dihexadecanoyl-sn-glycerol 3-phosphate → 1,2-Diacyl-sn-glycerol (dihexadecanoyl, n-C16:0) + Phosphate  (periplasm)

84. Phospholipase A1 (phosphatidylglycerol, n-C16:0) (periplasm) (PLIPA1G160pp)
   H2O + Phosphatidylglycerol (dihexadecanoyl, n-C16:0) → 2-Acyl-sn-glycero-3-phosphoglycerol (n-C16:0) + H+ + Hexadecanoate (n-C16:0)  (periplasm)

85. Cardiolipin synthase (periplasmic, n-C16:1) (CLPNS161pp)
   2 Phosphatidylglycerol (dihexadec-9-enoyl, n-C16:1) ⇌ Cardiolipin (tetrahexadec-9-enoyl, n-C16:1) + Glycerol  (periplasm)
   Genes: WP_055521603.1

86. Cardiolipin hydrolase (periplasm, n-C16:1) (CLPNH161pp)
   Cardiolipin (tetrahexadec-9-enoyl, n-C16:1) + H2O → H+ + 1,2-dihexadec-9-enoyl-sn-glycerol 3-phosphate + Phosphatidylglycerol (dihexadec-9-enoyl, n-C16:1)  (periplasm)

87. Phosphatidate phosphatase (periplasmic, n-C16:1) (PAPA161pp)
   H2O + 1,2-dihexadec-9-enoyl-sn-glycerol 3-phosphate → 1,2-Diacyl-sn-glycerol (dihexadec-9-enoyl, n-C16:1) + Phosphate  (periplasm)

88. Phospholipase A2 (phosphatidate, n-C16:1) (periplasm) (PLIPA2A161pp)
   H2O + 1,2-dihexadec-9-enoyl-sn-glycerol 3-phosphate → 1-hexadec-9-enoyl-sn-glycerol 3-phosphate + H+ + Hexadecenoate (n-C16:1)  (periplasm)

89. Lysophospholipase L1 (2-acylglycerophosphotidate, n-C16:1) (periplasm) (LPLIPAL1A161pp)
   1-hexadec-9-enoyl-sn-glycerol 3-phosphate + H2O → Glycerol 3-phosphate + H+ + Hexadecenoate (n-C16:1)  (periplasm)

90. Phospholipase A1 (phosphatidylglycerol, n-C16:1) (periplasm) (PLIPA1G161pp)
   H2O + Phosphatidylglycerol (dihexadec-9-enoyl, n-C16:1) → 2-Acyl-sn-glycero-3-phosphoglycerol (n-C16:1) + H+ + Hexadecenoate (n-C16:1)  (periplasm)

91. Phosphatidylglycerol phosphate phosphatase (periplasm, n-C14:0) (PGPP140pp)
   H2O + Phosphatidylglycerophosphate (ditetradecanoyl, n-C14:0) → Phosphatidylglycerol (ditetradecanoyl, n-C14:0) + Phosphate  (periplasm)

92. Phosphatidylglycerol phosphate phosphatase (periplasm, n-C14:1) (PGPP141pp)
   H2O + Phosphatidylglycerophosphate (ditetradec-7-enoyl, n-C14:1) → Phosphatidylglycerol (ditetradec-7-enoyl, n-C14:1) + Phosphate  (periplasm)

93. Phosphatidylglycerol phosphate phosphatase (periplasm, n-C16:0) (PGPP160pp), EC 3.1.3.27
   H2O + Phosphatidylglycerophosphate (dihexadecanoyl, n-C16:0) → Phosphatidylglycerol (dihexadecanoyl, n-C16:0) + Phosphate  (periplasm)

94. Phosphatidylglycerol phosphate phosphatase (periplasm, n-C16:1) (PGPP161pp), EC 3.1.3.27
   H2O + Phosphatidylglycerophosphate (dihexadec-9-enoyl, n-C16:1) → Phosphatidylglycerol (dihexadec-9-enoyl, n-C16:1) + Phosphate  (periplasm)

95. Phosphatidylglycerol phosphate phosphatase (periplasm, n-C18:1) (PGPP181pp), EC 3.1.3.27
   H2O + Phosphatidylglycerophosphate (dioctadec-11-enoyl, n-C18:1) → Phosphatidylglycerol (dioctadec-11-enoyl, n-C18:1) + Phosphate  (periplasm)

96. Phospholipase A1 (phosphatidylglycerol, n-C18:1) (periplasm) (PLIPA1G181pp)
   H2O + Phosphatidylglycerol (dioctadec-11-enoyl, n-C18:1) → 2-Acyl-sn-glycero-3-phosphoglycerol (n-C18:1) + H+ + Octadecenoate (n-C18:1)  (periplasm)

97. Phospholipase A2 (phosphatidylglycerol, n-C18:1) (periplasm) (PLIPA2G181pp)
   H2O + Phosphatidylglycerol (dioctadec-11-enoyl, n-C18:1) → 1-Acyl-sn-glycero-3-phosphoglycerol (n-C18:1) + H+ + Octadecenoate (n-C18:1)  (periplasm)

98. Lysophospholipase L1 (2-acylglycerophosphoglycerol, n-C18:1) (periplasm) (LPLIPAL1G181pp)
   1-Acyl-sn-glycero-3-phosphoglycerol (n-C18:1) + H2O → Glycerophosphoglycerol + H+ + Octadecenoate (n-C18:1)  (periplasm)

99. Phospholipase A1 (phosphatidylethanolamine, n-C12:0) (periplasm) (PLIPA1E120pp)
   H2O + Phosphatidylethanolamine (didodecanoyl, n-C12:0) → 2-Acyl-sn-glycero-3-phosphoethanolamine (n-C12:0) + Dodecanoate (n-C12:0) + H+  (periplasm)

100. Phospholipase A1 (phosphatidylethanolamine, n-C14:0) (periplasm) (PLIPA1E140pp)
   H2O + Phosphatidylethanolamine (ditetradecanoyl, n-C14:0) → 2-Acyl-sn-glycero-3-phosphoethanolamine (n-C14:0) + H+ + Tetradecanoate (n-C14:0)  (periplasm)

101. Phospholipase A1 (phosphatidylethanolamine, n-C14:1) (periplasm) (PLIPA1E141pp)
   H2O + Phosphatidylethanolamine (ditetradec-7-enoyl, n-C14:1) → 2-Acyl-sn-glycero-3-phosphoethanolamine (n-C14:1) + H+ + Tetradecenoate (n-C14:1)  (periplasm)

102. Phospholipase A1 (phosphatidylethanolamine, n-C16:0) (periplasm) (PLIPA1E160pp), EC 3.1.1.32
   H2O + Phosphatidylethanolamine (dihexadecanoyl, n-C16:0) → 2-Acyl-sn-glycero-3-phosphoethanolamine (n-C16:0) + H+ + Hexadecanoate (n-C16:0)  (periplasm)

103. Phospholipase A1 (phosphatidylethanolamine, n-C16:1) (periplasm) (PLIPA1E161pp)
   H2O + Phosphatidylethanolamine (dihexadec-9enoyl, n-C16:1) → 2-Acyl-sn-glycero-3-phosphoethanolamine (n-C16:1) + H+ + Hexadecenoate (n-C16:1)  (periplasm)

104. Phospholipase A1 (phosphatidylethanolamine, n-C18:0) (periplasm) (PLIPA1E180pp), EC 3.1.1.32
   H2O + Phosphatidylethanolamine (dioctadecanoyl, n-C18:0) → 2-Acyl-sn-glycero-3-phosphoethanolamine (n-C18:0) + H+ + Octadecanoate (n-C18:0)  (periplasm)

105. Phospholipase A1 (phosphatidylethanolamine, n-C18:1) (periplasm) (PLIPA1E181pp)
   H2O + Phosphatidylethanolamine (dioctadec-11-enoyl, n-C18:1) → 2-Acyl-sn-glycero-3-phosphoethanolamine (n-C18:1) + H+ + Octadecenoate (n-C18:1)  (periplasm)

106. Phospholipase A1 (phosphatidylglycerol, n-C18:0) (periplasm) (PLIPA1G180pp)
   H2O + Phosphatidylglycerol (dioctadecanoyl, n-C18:0) → 2-Acyl-sn-glycero-3-phosphoglycerol (n-C18:0) + H+ + Octadecanoate (n-C18:0)  (periplasm)